Fatty Acid Degradation in unclassified Lachnospiraceae (metagenomic species pangenome msp_0292)
Subsystem of Gut microbiome atlas model msp_0292, a genome-scale metabolic model of unclassified Lachnospiraceae (metagenomic species pangenome msp_0292). It holds 13 reactions.
The model file names no subsystems; reactions are grouped by the subsystem or pathway that their identifiers have in BiGG, VMH, KEGG or MetaCyc, so a group may be only a fragment of its pathway.

- CoA + Acetoacetyl-CoA -> 2 Acetyl-CoA in the cytosol. Acetyl-CoA:acetyl-CoA C-acetyltransferase (EC 2.3.1.16, 2.3.1.9), no gene assigned.
- FADH2 + (2E)-Hexadecenoyl-CoA -> FAD + Palmitoyl-CoA in the cytosol. Palmitoyl-CoA:oxygen 2-oxidoreductase (EC 1.3.3.6, 1.3.99.3, 1.3.99.13, 1.3.99.-), no gene assigned.
- NADH + H+ + Acetoacetyl-CoA -> NAD + (S)-3-Hydroxybutyryl-CoA in the cytosol. (S)-3-Hydroxybutanoyl-CoA:NAD+ oxidoreductase (EC 1.1.1.35, 1.1.1.211), no gene assigned.
- (S)-3-Hydroxybutyryl-CoA <-> H2O + Crotonyl-CoA in the cytosol. (S)-3-Hydroxybutanoyl-CoA hydro-lyase (EC 4.2.1.17), no gene assigned.
- Crotonyl-CoA + FADH2 -> FAD + Butyryl-CoA in the cytosol. Butanoyl-CoA:oxygen 2-oxidoreductase (EC 1.3.3.6, 1.3.99.2, 1.3.99.3, 1.3.99.-), no gene assigned.
- (S)-3-Hydroxybutyryl-CoA <-> (R)-3-Hydroxybutanoyl-CoA in the cytosol. (S)-3-Hydroxybutanoyl-CoA 3-epimerase (EC 5.1.2.3), no gene assigned.
- FADH2 + (2E)-Octenoyl-CoA -> FAD + Octanoyl-CoA in the cytosol. Octanoyl-CoA:oxygen 2-oxidoreductase (EC 1.3.3.6, 1.3.99.3, 1.3.99.13, 1.3.99.-), no gene assigned.
- FADH2 + (2E)-Dodecenoyl-CoA -> FAD + Lauroyl-CoA in the cytosol. Lauroyl-CoA:(acceptor) 2,3-oxidoreductase (EC 1.3.3.6, 1.3.99.3, 1.3.99.13, 1.3.99.-), no gene assigned.
- FADH2 + (2E)-Tetradecenoyl-CoA -> FAD + Myristoyl-CoA in the cytosol. Tetradecanoyl-CoA:(acceptor) 2,3-oxidoreductase (EC 1.3.3.6, 1.3.99.3, 1.3.99.13, 1.3.99.-), no gene assigned.
- FADH2 + (2E)-Hexenoyl-CoA -> FAD + Hexanoyl-CoA in the cytosol. Hexanoyl-CoA:(acceptor) 2,3-oxidoreductase (EC 1.3.3.6, 1.3.99.2, 1.3.99.3, 1.3.99.13, 1.3.99.-), no gene assigned.
- FADH2 + (2E)-Decenoyl-CoA -> FAD + Decanoyl-CoA in the cytosol. Decanoyl-CoA:(acceptor) 2,3-oxidoreductase (EC 1.3.3.6, 1.3.99.3, 1.3.99.13, 1.3.99.-), no gene assigned.
- NADH + H+ + RCHO -> NAD + 1-Alcohol in the cytosol. primary_alcohol:NAD+ oxidoreductase (EC 1.1.1.1, 1.1.1.71), no gene assigned.
- NAD + Reduced rubredoxin <-> NADH + H+ + Oxidized rubredoxin in the cytosol. Rubredoxin:NAD+ oxidoreductase (EC 1.18.1.1, 1.18.1.4), no gene assigned.